Organism: Triticum turgidum
Source: MapMan bin assignment (PLAZA 5.0)

Genes assigned to this bin (4):
TRITD4Bv1G014590, TRITD1Bv1G164370, TRITD4Av1G191940, TRITD1Av1G178400

MapMan bin: RNA biosynthesis > RNA polymerase II-dependent transcription > RNA polymerase-II assembly and nuclear import > nuclear import factor (GPN3)
Identifier: 15.3.1.5
Parent bin: RNA biosynthesis > RNA polymerase II-dependent transcription > RNA polymerase-II assembly and nuclear import
